L-isoleucine biosynthesis in Streptomyces formicae

Class: Amino-acid biosynthesis. Proteins placed by automatic annotation (unreviewed entries).

Sub-pathway: 2-oxobutanoate from pyruvate
Step 1 of 3: (R)-citramalate synthase (EC 2.3.3.21). Genes: KY5_5702 (A0A291QG03)
  pyruvate + acetyl-CoA + H2O = (3R)-citramalate + CoA + H(+) [RHEA:19045]

Sub-pathway: L-isoleucine from 2-oxobutanoate
Step 1 of 4: acetolactate synthase (EC 2.2.1.6). Genes: KY5_5672 (A0A291QFX6), KY5_5671 (A0A291QG58)
  2 pyruvate + H(+) = (2S)-2-acetolactate + CO2 [RHEA:25249]
Step 2 of 4: ketol-acid reductoisomerase (NADP(+)) (EC 1.1.1.86); ketol-acid reductoisomerase [NAD(P)(+)] (EC 1.1.1.383). Genes: ilvC (KY5_5673, A0A291QG73)
  (2R)-2,3-dihydroxy-3-methylbutanoate + NADP(+) = (2S)-2-acetolactate + NADPH + H(+) [RHEA:22068]
  (2R,3R)-2,3-dihydroxy-3-methylpentanoate + NADP(+) = (S)-2-ethyl-2-hydroxy-3-oxobutanoate + NADPH + H(+) [RHEA:13493]
Step 3 of 4: dihydroxy-acid dehydratase (EC 4.2.1.9). Genes: ilvD (KY5_4516, A0A291QDH3)
  (2R,3R)-2,3-dihydroxy-3-methylpentanoate = (S)-3-methyl-2-oxopentanoate + H2O [RHEA:27694]
  (2R)-2,3-dihydroxy-3-methylbutanoate = 3-methyl-2-oxobutanoate + H2O [RHEA:24809]
Step 4 of 4: branched-chain-amino-acid transaminase (EC 2.6.1.42). Genes: KY5_5691 (A0A291QG77)
  L-leucine + 2-oxoglutarate = 4-methyl-2-oxopentanoate + L-glutamate [RHEA:18321]
  L-valine + 2-oxoglutarate = 3-methyl-2-oxobutanoate + L-glutamate [RHEA:24813]
  L-isoleucine + 2-oxoglutarate = (S)-3-methyl-2-oxopentanoate + L-glutamate [RHEA:24801]
Step 4 of 4: branched-chain-amino-acid transaminase (EC 2.6.1.42). Genes: KY5_0495 (A0A291Q1W0)
  L-isoleucine + 2-oxoglutarate = (S)-3-methyl-2-oxopentanoate + L-glutamate [RHEA:24801]
  L-valine + 2-oxoglutarate = 3-methyl-2-oxobutanoate + L-glutamate [RHEA:24813]
  L-leucine + 2-oxoglutarate = 4-methyl-2-oxopentanoate + L-glutamate [RHEA:18321]

Not placed at a step:
Other members. Genes: KY5_5099 (A0A291QF23)
